Organism: Yersinia pseudotuberculosis IP 32953. Proteins placed by automatic annotation (unreviewed entries).

Member: 2-dehydro-3-deoxy-phosphogluconate aldolase (EC 4.1.2.14). Genes: eda (YPTB2050, Q66AT0)
  2-dehydro-3-deoxy-6-phospho-D-gluconate = D-glyceraldehyde 3-phosphate + pyruvate [RHEA:17089]

Pathway: glyoxylate and dicarboxylate metabolism (carbohydrate metabolism) in Yersinia pseudotuberculosis IP 32953.
